Organism: Solanum tuberosum
Source: PlantRegMap
Method: promoter scan with the factor's binding motif, no further support

Genes with the motif in their promoter (126):
PGSC0003DMG400000178, PGSC0003DMG400000599, PGSC0003DMG400000932, PGSC0003DMG400001312, PGSC0003DMG400001353, PGSC0003DMG400001889, PGSC0003DMG400002040, PGSC0003DMG400003641, PGSC0003DMG400003932, PGSC0003DMG400004285, PGSC0003DMG400004459, PGSC0003DMG400006959, PGSC0003DMG400007140, PGSC0003DMG400007617, PGSC0003DMG400007816, PGSC0003DMG400008842, PGSC0003DMG400008882, PGSC0003DMG400009168, PGSC0003DMG400009304, PGSC0003DMG400009426, PGSC0003DMG400009508, PGSC0003DMG400010028, PGSC0003DMG400010791, PGSC0003DMG400011175, PGSC0003DMG400011216,
PGSC0003DMG400011731, PGSC0003DMG400011944, PGSC0003DMG400012071, PGSC0003DMG400012100, PGSC0003DMG400012254, PGSC0003DMG400012427, PGSC0003DMG400012546, PGSC0003DMG400012882, PGSC0003DMG400013852, PGSC0003DMG400014271, PGSC0003DMG400015008, PGSC0003DMG400015094, PGSC0003DMG400016013, PGSC0003DMG400016504, PGSC0003DMG400016527, PGSC0003DMG400016591, PGSC0003DMG400017348, PGSC0003DMG400017742, PGSC0003DMG400017753, PGSC0003DMG400017826, PGSC0003DMG400018194, PGSC0003DMG400018310, PGSC0003DMG400018516, PGSC0003DMG400018577, PGSC0003DMG400018933,
PGSC0003DMG400019283, PGSC0003DMG400020118, PGSC0003DMG400021011, PGSC0003DMG400021625, PGSC0003DMG400021656, PGSC0003DMG400022099, PGSC0003DMG400025085, PGSC0003DMG400025143, PGSC0003DMG400025200, PGSC0003DMG400025255, PGSC0003DMG400026180, PGSC0003DMG400026222, PGSC0003DMG400026644, PGSC0003DMG400027140, PGSC0003DMG400027196, PGSC0003DMG400028441, PGSC0003DMG400028817, PGSC0003DMG400029708, PGSC0003DMG400030068, PGSC0003DMG400030262, PGSC0003DMG400030830, PGSC0003DMG400031324, PGSC0003DMG400031858, PGSC0003DMG400033029, PGSC0003DMG400035313,
PGSC0003DMG400036084, PGSC0003DMG400036117, PGSC0003DMG400036452, PGSC0003DMG400037128, PGSC0003DMG400037221, PGSC0003DMG400037284, PGSC0003DMG400037431, PGSC0003DMG400037704, PGSC0003DMG400037791, PGSC0003DMG400037884, PGSC0003DMG400039116, PGSC0003DMG400039251, PGSC0003DMG400039391, PGSC0003DMG400039943, PGSC0003DMG400040114, PGSC0003DMG400040242, PGSC0003DMG400040379, PGSC0003DMG400040686, PGSC0003DMG400040692, PGSC0003DMG400040745, PGSC0003DMG400040811, PGSC0003DMG400041343, PGSC0003DMG400042030, PGSC0003DMG400042170, PGSC0003DMG400042247,
PGSC0003DMG400042785, PGSC0003DMG400042867, PGSC0003DMG400042887, PGSC0003DMG400043278, PGSC0003DMG400043728, PGSC0003DMG400044329, PGSC0003DMG400045304, PGSC0003DMG400045360, PGSC0003DMG400045434, PGSC0003DMG400045564, PGSC0003DMG400046080, PGSC0003DMG400046519, PGSC0003DMG400046549, PGSC0003DMG400046715, PGSC0003DMG401002551, PGSC0003DMG401005707, PGSC0003DMG401013561, PGSC0003DMG401017934, PGSC0003DMG402005708, PGSC0003DMG402005726, PGSC0003DMG402007101, PGSC0003DMG402008665, PGSC0003DMG402020132, PGSC0003DMG402030312, PGSC0003DMG403024620,
StSP6A

Regulon: PGSC0003DMG400011433 targets
